Organism: Secale cereale
Source: MapMan bin assignment (PLAZA 5.0)

Genes assigned to this bin (5):
GWHGASIY029122, GWHGASIY041108, GWHGASIY041375, GWHGASIY041380, GWHGASIY043431

MapMan bin: Nutrient uptake > phosphorus assimilation > phosphate uptake > phosphate transporter trafficking factor (PHF1)
Identifier: 25.3.2.3
Parent bin: Nutrient uptake > phosphorus assimilation > phosphate uptake
